D-ribose degradation in Actinomyces ruminicola

Class: Carbohydrate metabolism. Proteins placed by automatic annotation (unreviewed entries).

Sub-pathway: D-ribose 5-phosphate from beta-D-ribopyranose
Step 2 of 2: ribokinase (EC 2.7.1.15). Genes: rbsK (SAMN05216355_105100, A0A1H0BZM6)
  D-ribose + ATP = D-ribose 5-phosphate + ADP + H(+) [RHEA:13697]
